A KEGG organism pathway
Organism: Avibacterium volantium (Prokaryotes > Bacteria > other Gammaproteobacteria > Avibacterium)
Projected from a reference pathway through KEGG orthologs, so not all of it need apply to this organism.

## Reaction sequence 1 (genes listed for only part of it)
(1) Tetrahydrofolate <=> 5,10-Methylenetetrahydrofolate. 5,10-Methylenetetrahydrofolate + Glycine + H2O <=> Tetrahydrofolate + L-Serine (R00945, EC 2.1.2.1). Catalysed by glycine hydroxymethyltransferase: glyA (NCTC3438_01770).
(2) 5,10-Methylenetetrahydrofolate <=> 5,10-Methenyltetrahydrofolate. 5,10-Methylenetetrahydrofolate + NADP+ <=> 5,10-Methenyltetrahydrofolate + NADPH (R01220, EC 1.5.1.5). Catalysed by methylenetetrahydrofolate dehydrogenase (NADP+) / methenyltetrahydrofolate cyclohydrolase: folD (NCTC3438_00649).
(3) 5,10-Methenyltetrahydrofolate <=> 10-Formyltetrahydrofolate. 5,10-Methenyltetrahydrofolate + H2O <=> 10-Formyltetrahydrofolate + H+ (R01655, EC 3.5.4.9). Catalysed by methylenetetrahydrofolate dehydrogenase (NADP+) / methenyltetrahydrofolate cyclohydrolase: folD.
(4) 10-Formyltetrahydrofolate <=> Tetrahydrofolate. Reaction R00943. No gene is listed for this step.

## Further reactions
  5-Methyltetrahydrofolate <=> Tetrahydrofolate. 5-Methyltetrahydrofolate + L-Homocysteine <=> Tetrahydrofolate + L-Methionine (R00946, EC 2.1.1.13). Catalysed by 5-methyltetrahydrofolate--homocysteine methyltransferase: metH (NCTC3438_01600).
  5,10-Methylenetetrahydrofolate <=> Dihydrofolate. dUMP + 5,10-Methylenetetrahydrofolate <=> Dihydrofolate + dTMP (R02101, EC 2.1.1.45). Catalysed by thymidylate synthase: thyA (NCTC3438_00958).
  Dihydrofolate <=> Tetrahydrofolate. Tetrahydrofolate + NAD+ <=> Dihydrofolate + NADH + H+ (R00936, EC 1.5.1.3). Catalysed by dihydrofolate reductase: dhfrIII (NCTC3438_00726).
  Dihydrofolate <=> Tetrahydrofolate. Tetrahydrofolate + NADP+ <=> Dihydrofolate + NADPH + H+ (R00939, EC 1.5.1.3). Catalysed by dihydrofolate reductase: dhfrIII.
  5,10-Methylenetetrahydrofolate => 5-Methyltetrahydrofolate. 5-Methyltetrahydrofolate + NAD+ <=> 5,10-Methylenetetrahydrofolate + NADH + H+ (R07168, EC 1.5.1.54). Catalysed by methylenetetrahydrofolate reductase (NADH): metF (NCTC3438_01226).
  Folinic acid => 5,10-Methenyltetrahydrofolate. ATP + Folinic acid + H+ <=> ADP + Orthophosphate + 5,10-Methenyltetrahydrofolate (R02301, EC 6.3.3.2). Catalysed by 5-formyltetrahydrofolate cyclo-ligase: NCTC3438_00061.
  5,10-Methenyltetrahydrofolate => Tetrahydrofolate. 5'-Phosphoribosylglycinamide + 5,10-Methenyltetrahydrofolate + H2O <=> 5'-Phosphoribosyl-N-formylglycinamide + Tetrahydrofolate (R04326, EC 2.1.2.2). Catalysed by phosphoribosylglycinamide formyltransferase 1: purN (NCTC3438_01970).
  10-Formyltetrahydrofolate => Tetrahydrofolate. 10-Formyltetrahydrofolate + H2O <=> Formate + Tetrahydrofolate (R00944, EC 3.5.1.10). Catalysed by formyltetrahydrofolate deformylase: purU (NCTC3438_01301).
  10-Formyltetrahydrofolate => Tetrahydrofolate. L-Methionyl-tRNA + 10-Formyltetrahydrofolate <=> Tetrahydrofolate + N-Formylmethionyl-tRNA (R03940, EC 2.1.2.9). Catalysed by methionyl-tRNA formyltransferase: fmt (NCTC3438_00018).
  10-Formyltetrahydrofolate <=> Tetrahydrofolate. 10-Formyltetrahydrofolate + 5'-Phosphoribosylglycinamide <=> Tetrahydrofolate + 5'-Phosphoribosyl-N-formylglycinamide (R04325, EC 2.1.2.2). Catalysed by phosphoribosylglycinamide formyltransferase 1: purN.
  10-Formyltetrahydrofolate <=> Tetrahydrofolate. 10-Formyltetrahydrofolate + 1-(5'-Phosphoribosyl)-5-amino-4-imidazolecarboxamide <=> Tetrahydrofolate + 1-(5'-Phosphoribosyl)-5-formamido-4-imidazolecarboxamide (R04560, EC 2.1.2.3). Catalysed by phosphoribosylaminoimidazolecarboxamide formyltransferase / IMP cyclohydrolase: purH (NCTC3438_01772).
  Folate => Tetrahydrofolate. Tetrahydrofolate + 2 NAD+ <=> Folate + 2 NADH + 2 H+ (R00937, EC 1.5.1.3). Catalysed by dihydrofolate reductase: dhfrIII.
  Folate => Tetrahydrofolate. Tetrahydrofolate + 2 NADP+ <=> Folate + 2 NADPH + 2 H+ (R00940, EC 1.5.1.3). Catalysed by dihydrofolate reductase: dhfrIII.
  Folate <=> Dihydrofolate. Dihydrofolate + NAD+ <=> Folate + NADH + H+ (R02235, EC 1.5.1.3). Catalysed by dihydrofolate reductase: dhfrIII.
  Folate <=> Dihydrofolate. Dihydrofolate + NADP+ <=> Folate + NADPH + H+ (R02236, EC 1.5.1.3). Catalysed by dihydrofolate reductase: dhfrIII.

Name of this pathway: One carbon pool by folate - Avibacterium volantium
KEGG pathway avt00670
Class: Metabolism > Metabolism of cofactors and vitamins

## Modules complete in this genome
  Tetrahydrofolate biosynthesis, GTP => THF (M00126)
